SNARE interactions in vesicular transport - Trichechus manatus latirostris (Florida manatee)
KEGG pathway tmu04130
Organism: Trichechus manatus latirostris (Florida manatee) (Eukaryotes > Animals > Mammals > other Eutheria)
Projected from a reference pathway through KEGG orthologs, so not all of it need apply to this organism.
Class: Genetic Information Processing > Folding, sorting and degradation

## Interactions and regulation (reference wiring, genes placed by orthology)
* VAMP1/VAMP2/VAMP3 activates the complex of SNAP23 + STX1A group (STX1A, STX3, STX2, STX1B, STX4).
* VAMP4 activates the complex of SNAP23 + STX1A group.
* VAMP4 activates the complex of STX16 + STX6 + VTI1A/VTI1B.
* YKT6 activates the complex of VTI1A/VTI1B + STX8 + STX7.
* BET1L/BET1 activates the complex of SEC22B + GOSR2 + STX5.
* SEC22B activates the complex of BNIP1 + USE1 + STX18.

## Genes
* STX1A (101361620): syntaxin-1A [K04560]
* STX3 (101343054): syntaxin-3 [K08486]
* STX2 (101344809): syntaxin-2 [K08486]
* STX1B (101354615): syntaxin-1B [K08486]
* STX19 (101350272): syntaxin-19 [K08487]
* STX11 (101358887): syntaxin-11 isoform X2 [K08487]
* STX7 (101354131): syntaxin-7 [K08488]
* STX16 (101348396): syntaxin-16 isoform X1 [K08489]
* STX5 (101361633): syntaxin-5 isoform X1 [K08490]
* STX17 (101359695): syntaxin-17 [K08491]
* STX18 (101354105): syntaxin-18 isoform X2 [K08492]
* VTI1A (101347243): vesicle transport through interaction with t-SNAREs homolog 1A isoform X1 [K08493]
* VTI1B (101357687): vesicle transport through interaction with t-SNAREs homolog 1B isoform X1 [K08493]
* GOSR1 (101344950): Golgi SNAP receptor complex member 1 isoform X1 [K08495]
* GOSR2 (101342400): Golgi SNAP receptor complex member 2 isoform X1 [K08496]
* BNIP1 (101351466): vesicle transport protein SEC20 [K08497]
* STX6 (101356293): syntaxin-6 isoform X3 [K08498]
* STX8 (101343174): syntaxin-8 [K08501]
* BET1L (101340416): BET1-like protein [K08504]
* BET1 (101341274): BET1 homolog isoform X2 [K08504]
* USE1 (101350087): vesicle transport protein USE1 [K08507]
* SNAP23 (101357896): synaptosomal-associated protein 23 isoform X1 [K08508]
* SNAP29 (101356256): synaptosomal-associated protein 29 [K08509]
* VAMP1 (101350346): vesicle-associated membrane protein 1 isoform X1 [K08510]
* VAMP8 (101344995): vesicle-associated membrane protein 8 [K08512]
* VAMP4 (101342354): vesicle-associated membrane protein 4 [K08513]
* VAMP5 (101344750): vesicle-associated membrane protein 5 isoform X1 [K08514]
* VAMP7 (101359350): vesicle-associated membrane protein 7 isoform X2 [K08515]
* YKT6 (101347111): synaptobrevin homolog YKT6 [K08516]
* SEC22B (101357135): vesicle-trafficking protein SEC22b [K08517]
* STX4 (101355044): syntaxin-4 [K13502]
* VAMP2 (101347499): vesicle-associated membrane protein 2 isoform X2 [K13504]
* VAMP3 (101345823): vesicle-associated membrane protein 3 [K13505]
